A KEGG organism pathway
Organism: Agromyces intestinalis (Prokaryotes > Bacteria > Actinomycetota > Agromyces)
Genes are placed on KEGG's reference pathway by orthology. The organism may not use every step.
Only part of this genome's gene assignments is listed here.

Reactions:
- 1D-myo-Inositol 3-phosphate => myo-Inositol. 1D-myo-Inositol 3-phosphate + H2O <=> myo-Inositol + Orthophosphate (R01187, EC 3.1.3.25). Catalysed by myo-inositol-1(or 4)-monophosphatase: FLP10_06530.
- Inositol 1-phosphate => myo-Inositol. Inositol 1-phosphate + H2O <=> myo-Inositol + Orthophosphate (R01185, EC 3.1.3.25). Catalysed by myo-inositol-1(or 4)-monophosphatase: FLP10_06530.
- 2-Deoxy-5-keto-D-gluconic acid => 2-Deoxy-5-keto-D-gluconic acid 6-phosphate. 2-Deoxy-5-keto-D-gluconic acid + ATP <=> 2-Deoxy-5-keto-D-gluconic acid 6-phosphate + ADP (R05661, EC 2.7.1.92). Catalysed by 5-dehydro-2-deoxygluconokinase: iolC (FLP10_08110).
- myo-Inositol 4-phosphate => myo-Inositol. myo-Inositol 4-phosphate + H2O <=> myo-Inositol + Orthophosphate (R01186, EC 3.1.3.25). Catalysed by myo-inositol-1(or 4)-monophosphatase: FLP10_06530.

Name of this pathway: Inositol phosphate metabolism - Agromyces intestinalis
KEGG pathway ail00562
Class: Metabolism > Carbohydrate metabolism
